Pathway: Sulfur relay system - Methanoculleus chikugoensis
KEGG pathway mchk04122
Organism: Methanoculleus chikugoensis (Prokaryotes > Archaea > Methanobacteriota > Methanoculleus)
Projected from a reference pathway through KEGG orthologs, so not all of it need apply to this organism.
Only part of this genome's gene assignments is listed here.
Class: Genetic Information Processing > Folding, sorting and degradation

Ubiquitin and ubiquitin-like proteins (Ubls) are signalling messengers that control many cellular functions, such as cell proliferation, apoptosis, and DNA repair. It is suggested that Ub-protein modification evolved from prokaryotic sulfurtransfer systems. Molybdenum cofactor (Moco) and thiamin are sulfur-containing cofactors whose biosynthesis includes a key sulfur transfer step that uses unique sulfur carrier proteins, MoaD and ThiS. Ubiquitin, MoaD, and ThiS are all structurally related proteins whose C-termini are activated through adenylation by homologous E1-like enzymes. s2T biosynthesis may share similar chemistry with Moco and thiamin synthesis. In Saccharomyces cerevisiae, Urm1 and Uba4 function as part of a ubl protein conjugation system, though they have sequence homology to bacterial sulfur-transfer enzymes and the ability to function in sulfur transfer.

## Interactions and regulation (reference wiring, genes placed by orthology)
  nifS_1/nifS_2/nifS_3 activates MchiMG62_16140 [TST].
  nifS_1/nifS_2/nifS_3 activates MchiMG62_15200 [moeB].
  nifS_1/nifS_2/nifS_3 activates MchiMG62_18010 [thiI].

## Genes
  MchiMG62_16140: sulfurtransferase [K01011; EC 2.8.1.1, 2.8.1.2]
  MchiMG62_18010: tRNA 4-thiouridine(8) synthase ThiI [K03151; EC 2.8.1.4]
  MchiMG62_08780: hypothetical protein [K03635; EC 2.8.1.12]
  MchiMG62_15180: molybdenum cofactor biosynthesis protein MoaE [K03635; EC 2.8.1.12]
  MchiMG62_18640: cyclic pyranopterin monophosphate synthase MoaC [K03637; EC 4.6.1.17]
  MchiMG62_02120: molybdenum cofactor biosynthesis protein [K03638; EC 2.7.7.75]
  MchiMG62_16540: GTP 3',8-cyclase MoaA [K03639; EC 4.1.99.22]
  nifS_1 (MchiMG62_01370): cysteine desulfurase NifS [K04487; EC 2.8.1.7]
  nifS_2 (MchiMG62_15220): cysteine desulfurase NifS [K04487; EC 2.8.1.7]
  nifS_3 (MchiMG62_22130): cysteine desulfurase NifS [K04487; EC 2.8.1.7]
  MchiMG62_15200: adenylyltransferase [K21029; EC 2.7.7.80]
